Pathway: Cadherin signaling - Mus pahari (shrew mouse)
KEGG pathway mpah04519
Organism: Mus pahari (shrew mouse) (Eukaryotes > Animals > Mammals > Rodents)
Derived from the reference map by orthology, which does not show that the pathway is active here.

Interactions and regulation (reference wiring, genes placed by orthology):
  The complex of Wasf1 + Abi2 + Brk1 + Nckap1/Nckap1l + Cyfip1/Cyfip2 activates Arpc5l group (Arpc5l, Arpc5, Arpc4, Arpc3, Arpc1b, Arpc1a, Actr3b, Actr3, Actr2, Arpc2).
  Arpc5l group activates Actb/Actg1.
  Wnt16 group (Wnt16, Wnt4, Wnt1, Wnt2, Wnt2b, Wnt3a, Wnt3, Wnt5b, Wnt5a, Wnt6, Wnt7a, Wnt7b, Wnt8b, Wnt8a, Wnt10a, Wnt10b, Wnt11, Wnt9a, Wnt9b) activates the complex of Lrp6/Lrp5 + Fzd9 group (Fzd9, Fzd10, Fzd2, Fzd5, Fzd8, Fzd3, Fzd1, Fzd7, Fzd4, Fzd6).
  The complex of Lrp6/Lrp5 + Fzd9 group activates Dvl1/Dvl3/Dvl2.
  Dvl1/Dvl3/Dvl2 inhibits the complex of Gsk3b + Axin1/Axin2 + Apc2/Apc.
  Cdh2 group (Cdh2, Cdh3, Cdh4, Cdh5, Cdh7, Cdh8, Cdh11, Cdh12, Cdh13, Cdh15, Cdh16, Cdh17, Cdh18, Cdh20, Cdh19, Cdh26, Cdh23, Cdh22, Cdh1, 110328733 [CDH10]) dissociates from Ctnnd1/Ctnnd2 and Ctnnb1.
  Ctnnd1/Ctnnd2 activates Vav2/Vav3/Vav1.
  Ctnnd1/Ctnnd2 inhibits Rhoa/110326378 [RHOA].
  Vav2/Vav3/Vav1 activates Cdc42 and Rac1/Rac2/Rac3.
  Rhoa/110326378 [RHOA] activates Rock1/Rock2.
  Rock1/Rock2 indirectly activates Chuk/Ikbkb/Ikbkg.
  Chuk/Ikbkb/Ikbkg phosphorylates Nfkbia.
  Nfkbia dissociates from the complex of Nfkb1 + Rela.
  Ctnnb1 indirectly activates Ctnnb1.
  Ctnnb1 dissociates from Ctnna2/Ctnna3/Ctnna1.
  Ctnnb1 activates the complex of Lef1 group (Lef1, Tcf7, Tcf7l2, Tcf7l1) + Crebbp/Ep300.
  Ctnna2/Ctnna3/Ctnna1 inhibits Chuk/Ikbkb/Ikbkg.
  Gsk3b inhibits Ctnnb1 by phosphorylation.
  The complex of 110333165 [PCDHB]/110333174 [PCDHB]/110333178 [PCDHB] + 110333411 [PCDHGB] inhibits Ptk2b and Ptk2.
  Ptk2b inhibits Rac1/Rac2/Rac3.
  Ptk2b inhibits Gsk3b by phosphorylation.
  Rac1/Rac2/Rac3 activates Wasf1.
  110333411 [PCDHGB] inhibits Ctnnb1.
  Axin1/Axin2 activates the complex of Gsk3b + Apc2/Apc + Csnk1a1.
  Ppp1r1b inhibits Ppp1cc/Ppp1ca/Ppp1cb.
  Cdh2 group binds Ctnnb1, Jup and Ctnnd1/Ctnnd2.
  Cdh2 group activates Egfr/Erbb2, Fgfr1, Met, Flt4/Kdr, Igf1r and Pdgfra/Pdgfrb.
  Ctnnd1/Ctnnd2 activates Arhgap35.
  Arhgap35 inhibits Rhoa/110326378 [RHOA].
  Jup binds Ctnna2/Ctnna3/Ctnna1.
  Ctnna2/Ctnna3/Ctnna1 binds Ajuba/Limd1/Wtip, Actb/Actg1 and Fmn1 group (Fmn1, Afdn, Lima1, Tjp1, Vcl, Actn1, Actn4).
  Ctnna2/Ctnna3/Ctnna1 activates the complex of Wwc1 + Nf2.
  Ajuba/Limd1/Wtip indirectly activates the complex of Tead4 group (Tead4, Tead2, Tead1, Tead3) + Yap1/Wwtr1.
  Ajuba/Limd1/Wtip inhibits the complex of Lats2/Lats1 + Mob1a/Mob1b.
  The complex of Lats2/Lats1 + Mob1a/Mob1b inhibits the complex of Tead4 group + Yap1/Wwtr1 by phosphorylation.
  Fmn1 group binds Actb/Actg1.
  Ctnnb1 binds Ctnna2/Ctnna3/Ctnna1.
  Wwc1 activates the complex of Lats2/Lats1 + Mob1a/Mob1b.
  Nf2 activates the complex of Sav1 + Stk3.
  The complex of Sav1 + Stk3 activates Lats2/Lats1 by phosphorylation.
  Pcdh11x group (Pcdh11x, Pcdh20, Pcdh9, Pcdh7, Pcdh1) inhibits Ppp1cc/Ppp1ca/Ppp1cb and Ctnnb1.
  Pcdh19 group (Pcdh19, Pcdh10, Pcdh18, Pcdh17, Pcdh8, Pcdh12) indirectly activates the complex of Gsk3b + Apc2/Apc + Csnk1a1.
  Pcdh19 group activates Taok3/Taok2/Taok1.
  Pcdh19 group binds Cdh2/Cdh11.
  Taok3/Taok2/Taok1 activates Map2k3 by phosphorylation.
  Map2k3 activates Mapk11 group (Mapk11, Mapk12, Mapk13, Mapk14) by phosphorylation.
  Mapk11 group activates the complex of Cdh2 + Pcdh19 group + Taok3/Taok2/Taok1.
  Egfr/Erbb2 indirectly activates Rras2 group (Rras2, Mras, Hras, Kras, Nras, Rras, 110318967 [HRAS], 110333346 [HRAS], 110338480 [HRAS]).
  Rras2 group activates Raf1.
  Raf1 activates Map2k1/Map2k2 by phosphorylation.
  Map2k1/Map2k2 activates Mapk3/Mapk1 by phosphorylation.
  Pcdh19 group binds Cdh2 and the complex of Wasf1 + Abi2 + Brk1 + Nckap1/Nckap1l + Cyfip1/Cyfip2.
  The complex of Wasf1 + Abi2 + Brk1 + Nckap1/Nckap1l + Cyfip1/Cyfip2 activates Arpc5l group.
  Actb/Actg1 indirectly activates Cdh2 and Gabrr3 group (Gabrr3, Gabrr2, Gabra3, Gabra5, Gabra2, Gabra4, Gabra1, Gabra6, Gabrb3, Gabrb1, Gabrb2, Gabrd, Gabre, Gabrg3, Gabrg1, Gabrg2, Gabrp, Gabrq, 110338813 [GABRR]).
  Pcdh19 group binds Gabrr3 group.
  Dsg1/110314628 [DSG1] binds Erbin.
  Erbin inhibits Shoc2.
  Shoc2 activates Rras2 group.
  Dsg3 binds Pkp1.
  Pkp1 inhibits the complex of Ywhab group (Ywhab, Ywhaq, Ywhae, Ywhag, Ywhah, 110313584 [YWHAB_Q_Z]) + Yap1/Wwtr1.
  Pkp2 indirectly activates Yap1/Wwtr1.
  Pcdh15 binds Cdh23.
  Cdh23 binds Ush1c/Ush1g.
  Ush1c/Ush1g binds Myo1h group (Myo1h, Myo1b, Myo1a, Myo1e, Myo1g, Myo1c, Myo1d, Myo1f, Myo7a).
  Cdh23 binds Pcdh15.
  Pcdh15 binds the complex of Lhfpl1 group (Lhfpl1, Lhfpl4, Lhfpl3, Lhfpl6, Lhfpl2, Lhfpl5) + Tmie + Tmc2 group (Tmc2, Tmc5, Tmc7, Tmc1, Tmc6, Tmc8, Tmc3, Tmc4) + Cib2.
  Wnt16 group activates the complex of Lrp6/Lrp5 + Fzd9 group.
  The complex of Lrp6/Lrp5 + Fzd9 group indirectly activates Ctnnb1.
  Ctnnb1 activates the complex of Lef1 group + Crebbp/Ep300.
  The complex of Dsg4 group (Dsg4, Dsg1, Dsg2, Dsg3, 110314628 [DSG1]) + Dsc1/Dsc2/Dsc3 binds the complex of Pkp3/Pkp1/Pkp2 + Dsp + Jup.
  The complex of Dsg4 group + Dsc1/Dsc2/Dsc3 indirectly activates Gja1 and Scn3b group (Scn3b, Scn1b, Scn2b, Scn4b, Scn5a).
  The complex of Pkp3/Pkp1/Pkp2 + Dsp + Jup binds Krt15 group (Krt15, Krt40, Krt5, Des, Vim, 110331109 [KRT1], 110331861 [KRT1]).
  Jup inhibits Ctnnb1.
  Dchs2/Dchs1 binds Fat4.
  Fat4 binds Amotl1/Amotl2, the complex of Mpdz + Pals1 and Atn1/Rere.
  Celsr3/Celsr2/Celsr1 binds the complex of Celsr3/Celsr2/Celsr1 + Vangl1/Vangl2.
  Fat3/Fat2/Fat1 binds Atn1/Rere, Abi2 group (Abi2, Nckap1, Nckap1l, Cyfip1, Cyfip2, Brk1, Wasf1) and Evl/Enah/Vasp.
  Vangl1/Vangl2 activates Prickle3 group (Prickle3, Prickle2, Prickle1, Prickle4).
  Wnt5b/Wnt5a/Wnt11 activates the complex of Celsr3/Celsr2/Celsr1 + Fzd9 group.
  The complex of Celsr3/Celsr2/Celsr1 + Fzd9 group activates the complex of Dvl1/Dvl3/Dvl2 + Ankrd6.
  The complex of Dvl1/Dvl3/Dvl2 + Ankrd6 activates Daam1/Daam2.
  The complex of Dvl1/Dvl3/Dvl2 + Ankrd6 indirectly activates Rac1/Rac2/Rac3.
  Daam1/Daam2 dissociates from Rhoa/110326378 [RHOA].
  Rhoa/110326378 [RHOA] indirectly activates Mapk8/Mapk10/Mapk9.
  Rac1/Rac2/Rac3 indirectly activates Mapk8/Mapk10/Mapk9.

Genes:
  Wnt2 (110316416): protein Wnt-2 [K00182]
  Wnt2b (110320339): protein Wnt-2b [K00182]
  Wnt3a (110331285): protein Wnt-3a [K00312]
  Wnt3 (110331952): proto-oncogene Wnt-3 [K00312]
  Wnt4 (110323343): protein Wnt-4 isoform X1 [K00408]
  Wnt5b (110316538): protein Wnt-5b [K00444]
  Wnt5a (110325571): protein Wnt-5a isoform X1 [K00444]
  Wnt6 (110321884): protein Wnt-6 [K00445]
  Wnt7a (110316305): protein Wnt-7a [K00572]
  Wnt7b (110335001): protein Wnt-7b isoform X1 [K00572]
  Wnt8b (110330357): protein Wnt-8b [K00714]
  Wnt8a (110333515): protein Wnt-8a [K00714]
  Wnt9a (110331284): protein Wnt-9a isoform X1 [K01064]
  Wnt9b (110332442): protein Wnt-9b [K01064]
  Wnt10a (110322230): protein Wnt-10a [K01357]
  Wnt10b (110335137): protein Wnt-10b isoform X1 [K01357]
  Wnt11 (110325401): protein Wnt-11 isoform X1 [K01384]
  Wnt16 (110317136): protein Wnt-16 [K01558]
  Apc2 (110326173): adenomatous polyposis coli protein 2 isoform X1 [K02085]
  Apc (110333195): adenomatous polyposis coli protein isoform X1 [K02085]
  Ctnnb1 (110328516): catenin beta-1 isoform X1 [K02105]
  Axin1 (110338127): axin-1 isoform X1 [K02157]
  Fzd2 (110331922): frizzled-2 [K02235]
  Fzd3 (110325524): frizzled-3 [K02329]
  Dvl1 (110323116): segment polarity protein dishevelled homolog DVL-1 isoform X1 [K02353]
  Dvl3 (110329595): segment polarity protein dishevelled homolog DVL-3 isoform X1 [K02353]
  Dvl2 (110331183): segment polarity protein dishevelled homolog DVL-2 isoform X1 [K02353]
  Fzd4 (110325899): frizzled-4 [K02354]
  Fzd5 (110321741): frizzled-5 [K02375]
  Fzd8 (110333155): frizzled-8 [K02375]
  Fzd6 (110334890): frizzled-6 [K02376]
  Fzd1 (110316646): frizzled-1 [K02432]
  Fzd7 (110321753): frizzled-7 [K02432]
  Nfkb1 (110319789): nuclear factor NF-kappa-B p105 subunit isoform X1 [K02580]
  Tcf7 (110332085): transcription factor 7 isoform X1 [K02620]
  110318967: GTPase HRas-like isoform X1 [K02833]
  Hras (110319567): GTPase HRas [K02833]
  110333346: GTPase HRas-like [K02833]
  110338480: GTPase HRas-like [K02833]
  Fzd9 (110312856): frizzled-9 [K02842]
  Fzd10 (110339184): frizzled-10 [K02842]
  Lrp6 (110314261): low-density lipoprotein receptor-related protein 6 isoform X1 [K03068]
  Lrp5 (110338873): low-density lipoprotein receptor-related protein 5 [K03068]
  Gsk3b (110329614): glycogen synthase kinase-3 beta isoform X1 [K03083; EC 2.7.11.26]
  Wnt1 (110335204): proto-oncogene Wnt-1 [K03209]
  Egfr (110330480): epidermal growth factor receptor isoform X1 [K04361; EC 2.7.10.1]
  Fgfr1 (110336809): fibroblast growth factor receptor 1 [K04362; EC 2.7.10.1]
  Pdgfra (110331028): platelet-derived growth factor receptor alpha isoform X1 [K04363; EC 2.7.10.1]
  Raf1 (110314893): RAF proto-oncogene serine/threonine-protein kinase isoform X1 [K04366; EC 2.7.11.1]
  Map2k1 (110327244): dual specificity mitogen-activated protein kinase kinase 1 [K04368; EC 2.7.12.2]
  Map2k2 (110326321): dual specificity mitogen-activated protein kinase kinase 2 isoform X1 [K04369; EC 2.7.12.2]
  Mapk3 (110320020): mitogen-activated protein kinase 3 isoform X1 [K04371; EC 2.7.11.24]
  Mapk1 (110329343): mitogen-activated protein kinase 1 isoform X1 [K04371; EC 2.7.11.24]
  Axin2 (110331423): axin-2 [K04385]
  Rac1 (110339030): ras-related C3 botulinum toxin substrate 1 isoform X1 [K04392]
  Cdc42 (110322847): cell division control protein 42 homolog isoform X1 [K04393]
  Stk3 (110334720): serine/threonine-protein kinase 3 isoform X1 [K04412]
  Taok3 (110313230): serine/threonine-protein kinase TAO3 isoform X1 [K04429; EC 2.7.11.1]
  Taok2 (110328921): serine/threonine-protein kinase TAO2 isoform X1 [K04429; EC 2.7.11.1]
  Taok1 (110332119): serine/threonine-protein kinase TAO1 isoform X1 [K04429; EC 2.7.11.1]
  Map2k3 (110331197): dual specificity mitogen-activated protein kinase kinase 3 [K04432; EC 2.7.12.2]
  Mapk8 (110325466): mitogen-activated protein kinase 8 isoform X1 [K04440; EC 2.7.11.24]
  Mapk10 (110330449): mitogen-activated protein kinase 10 isoform X1 [K04440; EC 2.7.11.24]
  Mapk9 (110332652): mitogen-activated protein kinase 9 isoform X1 [K04440; EC 2.7.11.24]
  Mapk11 (110334495): mitogen-activated protein kinase 11 isoform X1 [K04441; EC 2.7.11.24]
  Mapk12 (110334829): mitogen-activated protein kinase 12 isoform X1 [K04441; EC 2.7.11.24]
  Mapk13 (110337896): mitogen-activated protein kinase 13 [K04441; EC 2.7.11.24]
  Mapk14 (110337946): mitogen-activated protein kinase 14 isoform X1 [K04441; EC 2.7.11.24]
  Chuk (110334538): inhibitor of nuclear factor kappa-B kinase subunit alpha [K04467; EC 2.7.11.10]
  Tcf7l1 (110315696): transcription factor 7-like 1 isoform X1 [K04490]
  Tcf7l2 (110313411): transcription factor 7-like 2 isoform X1 [K04491]
  Lef1 (110319903): lymphoid enhancer-binding factor 1 isoform X1 [K04492]
  Crebbp (110330048): CREB-binding protein isoform X1 [K04498; EC 2.3.1.48]
  Ep300 (110334526): histone acetyltransferase p300 [K04498; EC 2.3.1.48]
  Psen1 (110324269): presenilin-1 isoform X1 [K04505; EC 3.4.23.-]
  Vangl1 (110320397): vang-like protein 1 isoform X1 [K04510]
  Vangl2 (110321832): vang-like protein 2 isoform X1 [K04510]
  Prickle3 (110313449): prickle-like protein 3 isoform X1 [K04511]
  Prickle2 (110316232): prickle-like protein 2 isoform X1 [K04511]
  Prickle1 (110334721): prickle-like protein 1 [K04511]
  Prickle4 (110336131): prickle-like protein 4 [K04511]
  Daam1 (110324920): disheveled-associated activator of morphogenesis 1 isoform X1 [K04512]
  Daam2 (110335455): disheveled-associated activator of morphogenesis 2 [K04512]
  110326378: transforming protein RhoA-like isoform X1 [K04513]
  Rhoa (110327907): transforming protein RhoA isoform X1 [K04513]
  Rock1 (110333549): rho-associated protein kinase 1 [K04514; EC 2.7.11.39]
  Psen2 (110321711): presenilin-2 isoform X1 [K04522; EC 3.4.23.-]
  Celsr1 (110335346): cadherin EGF LAG seven-pass G-type receptor 1 [K04600]
  Celsr2 (110320388): cadherin EGF LAG seven-pass G-type receptor 2 isoform X1 [K04601]
  Celsr3 (110328188): cadherin EGF LAG seven-pass G-type receptor 3 isoform X1 [K04602]
  Nfkbia (110324484): NF-kappa-B inhibitor alpha [K04734]
  Rela (110317041): transcription factor p65 [K04735]
  Scn5a (110327174): voltage-gated sodium channel type V alpha [K04838]
  Scn1b (110327445): voltage-gated sodium channel type I beta [K04845]
  Scn2b (110328292): voltage-gated sodium channel type II beta [K04846]
  Scn3b (110327727): voltage-gated sodium channel type III beta [K04847]
  Scn4b (110328690): voltage-gated sodium channel type IV beta [K04848]
  Erbb2 (110331339): receptor tyrosine-protein kinase erbB-2 [K05083; EC 2.7.10.1]
  Igf1r (110324292): insulin-like growth factor 1 receptor isoform X1 [K05087; EC 2.7.10.1]
  Pdgfrb (110333065): platelet-derived growth factor receptor beta isoform X1 [K05089; EC 2.7.10.1]
  Flt4 (110331550): vascular endothelial growth factor receptor 3 [K05097; EC 2.7.10.1]
  Kdr (110330463): vascular endothelial growth factor receptor 2 [K05098; EC 2.7.10.1]
  Met (110316104): hepatocyte growth factor receptor [K05099; EC 2.7.10.1]
  Ryk (110327301): tyrosine-protein kinase RYK isoform X1 [K05128; EC 2.7.10.1]
  Gabra3 (110313378): gamma-aminobutyric acid receptor subunit alpha-3 [K05175]
  Gabra5 (110320156): gamma-aminobutyric acid receptor subunit alpha-5 [K05175]
  Gabra2 (110330485): gamma-aminobutyric acid receptor subunit alpha-2 isoform X1 [K05175]
  Gabra4 (110330543): gamma-aminobutyric acid receptor subunit alpha-4 isoform X1 [K05175]
  Gabra1 (110331497): gamma-aminobutyric acid receptor subunit alpha-1 isoform X1 [K05175]
  Gabra6 (110331564): gamma-aminobutyric acid receptor subunit alpha-6 isoform X1 [K05175]
  Gabrb3 (110321213): gamma-aminobutyric acid receptor subunit beta-3 isoform X1 [K05181]
  Gabrb1 (110330612): gamma-aminobutyric acid receptor subunit beta-1 isoform X1 [K05181]
  Gabrb2 (110331758): gamma-aminobutyric acid receptor subunit beta-2 isoform X1 [K05181]
  Gabrd (110323548): gamma-aminobutyric acid receptor subunit delta [K05184]
  Gabre (110314340): gamma-aminobutyric acid receptor subunit epsilon [K05185]
  Gabrg3 (110324245): gamma-aminobutyric acid receptor subunit gamma-3 [K05186]
  Gabrg1 (110330497): gamma-aminobutyric acid receptor subunit gamma-1 [K05186]
  Gabrg2 (110331367): gamma-aminobutyric acid receptor subunit gamma-2 isoform X1 [K05186]
  Gabrp (110331949): gamma-aminobutyric acid receptor subunit pi isoform X1 [K05189]
  Gabrr3 (110329900): gamma-aminobutyric acid receptor subunit rho-3 [K05190]
  110338813: gamma-aminobutyric acid receptor subunit rho [K05190]
  Gabrr2 (110338865): gamma-aminobutyric acid receptor subunit rho-2 [K05190]
  Gabrq (110314086): gamma-aminobutyric acid receptor subunit theta [K05192]
  Atn1 (110316180): atrophin-1 (dentatorubral-pallidoluysian atrophy protein) [K05626]
  Rere (110323733): arginine-glutamic acid dipeptide repeats protein [K05628]
  Cdh1 (110337432): cadherin-1 isoform X1 [K05689]
  Ctnnd1 (110318468): catenin delta-1 isoform X1 [K05690]
  Ctnna2 (110316267): catenin alpha-2 isoform X1 [K05691]
  Ctnna3 (110326998): catenin alpha-3 isoform X1 [K05691]
  Ctnna1 (110333109): catenin alpha-1 isoform X1 [K05691]
  Actb (110313074): actin, cytoplasmic 1 [K05692]
  Actg1 (110331106): actin, cytoplasmic 2 [K05692]
  Actn1 (110324934): alpha-actinin-1 isoform X1 [K05699]
  Actn4 (110338744): alpha-actinin-4 isoform X1 [K05699]
  Vcl (110325180): vinculin isoform X1 [K05700]
  Tjp1 (110313355): tight junction protein ZO-1 isoform X1 [K05701]
  Afdn (110338407): afadin isoform X1 [K05702]
  Ptk2 (110334478): focal adhesion kinase 1 isoform X1 [K05725; EC 2.7.10.2]
  Vav2 (110317622): guanine nucleotide exchange factor VAV2 isoform X1 [K05730]
  Vav3 (110319846): guanine nucleotide exchange factor VAV3 isoform X1 [K05730]
  Vav1 (110336107): proto-oncogene vav isoform X1 [K05730]
  Arhgap35 (110336309): rho GTPase-activating protein 35 [K05732]
  Enah (110321771): protein enabled homolog isoform X1 [K05746]
  Cyfip1 (110316336): cytoplasmic FMR1-interacting protein 1 [K05749]
  Cyfip2 (110331363): cytoplasmic FMR1-interacting protein 2 [K05749]
  Nckap1 (110317495): nck-associated protein 1 isoform X1 [K05750]
  Nckap1l (110335339): nck-associated protein 1-like [K05750]
  Abi2 (110321188): abl interactor 2 isoform X1 [K05751]
  Brk1 (110316513): protein BRICK1 [K05752]
  Wasf1 (110326371): wiskott-Aldrich syndrome protein family member 1 [K05753]
  Arpc5l (110318541): actin-related protein 2/3 complex subunit 5-like protein [K05754]
  Arpc5 (110321734): actin-related protein 2/3 complex subunit 5 isoform X1 [K05754]
  Arpc4 (110316323): actin-related protein 2/3 complex subunit 4 isoform X1 [K05755]
  Arpc3 (110312925): actin-related protein 2/3 complex subunit 3 [K05756]
  Arpc1b (110339090): actin-related protein 2/3 complex subunit 1B isoform X1 [K05757]
  Arpc1a (110339155): actin-related protein 2/3 complex subunit 1A [K05757]
  Arpc2 (110321362): actin-related protein 2/3 complex subunit 2 isoform X1 [K05758]
  Ptk2b (110325924): protein-tyrosine kinase 2-beta isoform X1 [K05871; EC 2.7.10.2]
  Pals1 (110324364): MAGUK p55 subfamily member 5 [K06091]
  Mpdz (110322950): multiple PDZ domain protein isoform X1 [K06095]
  Amotl1 (110327602): angiomotin-like protein 1 [K06104]
  Amotl2 (110327762): angiomotin-like protein 2 isoform X1 [K06104]
  Psenen (110332337): gamma-secretase subunit PEN-2 [K06170]
  Ncstn (110321583): nicastrin isoform X1 [K06171]
  Aph1a (110320004): gamma-secretase subunit APH-1A isoform X1 [K06172]
  110328000: gamma-secretase subunit APH-1B isoform X1 [K06172]
  110328376: putative gamma-secretase subunit APH-1C [K06172]
  Ppp1cc (110312794): serine/threonine-protein phosphatase PP1-gamma catalytic subunit [K06269; EC 3.1.3.16]
  Ppp1ca (110317198): serine/threonine-protein phosphatase PP1-alpha catalytic subunit isoform X1 [K06269; EC 3.1.3.16]
  Ppp1cb (110324329): serine/threonine-protein phosphatase PP1-beta catalytic subunit [K06269; EC 3.1.3.16]
  Vasp (110336413): vasodilator-stimulated phosphoprotein isoform X1 [K06274]
  Cdh5 (110337332): cadherin-5 [K06533]
  Ywhae (110331575): 14-3-3 protein epsilon [K06630]
  Mob1a (110315942): MOB kinase activator 1A isoform X1 [K06685]
  Mob1b (110330335): MOB kinase activator 1B [K06685]
  Adam10 (110327224): disintegrin and metalloproteinase domain-containing protein 10 [K06704; EC 3.4.24.81]
  Cdh2 (110332848): cadherin-2 isoform X1 [K06736]
  Cdh3 (110337298): cadherin-3 isoform X1 [K06796]
  Cdh4 (110317778): cadherin-4 isoform X1 [K06797]
  Cdh7 (110321405): cadherin 7, type 2 [K06799]
  Cdh8 (110337827): cadherin 8, type 2 [K06800]
  110328733: cadherin 10, type 2, T2-cadherin [K06802]
  Cdh11 (110337581): cadherin 11, type 2, OB-cadherin [K06803]
  Cdh12 (110328923): cadherin 12, type 2, N-cadherin 2 [K06804]
  Cdh18 (110328738): cadherin 18, type 2 [K06805]
  Cdh19 (110322412): cadherin 19, type 2 [K06806]
  Cdh20 (110321457): cadherin 20, type 2 [K06807]
  Cdh13 (110337237): cadherin 13, H-cadherin [K06808]
  Cdh15 (110337562): cadherin-15 [K06809]
  Cdh16 (110337498): cadherin 16, KSP-cadherin [K06810]
  Cdh17 (110338852): cadherin 17, LI cadherin [K06811]
  Cdh22 (110318547): cadherin 22 [K06812]
  Cdh23 (110326584): cadherin-23 isoform X1 [K06813]
  Ikbkb (110336182): inhibitor of nuclear factor kappa-B kinase subunit beta isoform X1 [K07209; EC 2.7.11.10]
  Ikbkg (110313464): NF-kappa-B essential modulator isoform X1 [K07210]
  Gja1 (110326634): gap junction alpha-1 protein [K07372]
  110314628: desmoglein 1 [K07596]
  Dsg1 (110333456): desmoglein 1 [K07596]
  Dsg2 (110333458): desmoglein 2 [K07597]
  Dsg3 (110333296): desmoglein 3 [K07598]
  Dsg4 (110333298): desmoglein 4 [K07599]
  Dsc1 (110333206): desmocollin 1 [K07600]
  Dsc2 (110333221): desmocollin 2 [K07601]
  Dsc3 (110333236): desmocollin 3 [K07602]
  110331109: keratin, type I cytoskeletal 14 isoform X1 [K07604]
  Krt15 (110331152): keratin, type I cytoskeletal 15 isoform X1 [K07604]
  110331861: keratin, type I cytoskeletal 28 [K07604]
  Krt40 (110331921): keratin, type I cytoskeletal 40 isoform X1 [K07604]
  Krt5 (110334793): keratin, type II cytoskeletal 5 isoform X1 [K07605]
  Vim (110317616): vimentin [K07606]
  Des (110322655): desmin [K07610]
  Kras (110316221): GTPase KRas isoform X1 [K07827]
  Nras (110320340): GTPase NRas [K07828]
  Rras (110329400): ras-related protein R-Ras [K07829]
  Rras2 (110321732): ras-related protein R-Ras2 [K07830]
  Mras (110327401): ras-related protein M-Ras [K07831]
  Rac2 (110334678): ras-related C3 botulinum toxin substrate 2 isoform X1 [K07860]
  Rac3 (110331528): ras-related C3 botulinum toxin substrate 3 isoform X1 [K07861]
  Lats2 (110325918): serine/threonine-protein kinase LATS2 isoform X1 [K08791; EC 2.7.11.1]
  Lats1 (110338161): serine/threonine-protein kinase LATS1 [K08791; EC 2.7.11.1]
  Csnk1a1 (110333354): casein kinase I isoform X1 [K08957; EC 2.7.11.1]
  Tead4 (110315959): transcriptional enhancer factor TEF-3 isoform X1 [K09448]
  Tead2 (110319868): transcriptional enhancer factor TEF-4 isoform X1 [K09448]
  Tead1 (110322324): transcriptional enhancer factor TEF-1 isoform X1 [K09448]
  Tead3 (110337942): transcriptional enhancer factor TEF-5 [K09448]
  Jup (110331174): junction plakoglobin [K10056]
  Myo1h (110313232): unconventional myosin-Ih [K10356]
  Myo1b (110322318): unconventional myosin-Ib isoform X1 [K10356]
  Myo1a (110326502): unconventional myosin-Ia [K10356]
  Myo1e (110327313): unconventional myosin-Ie isoform X1 [K10356]
  Myo1g (110330884): unconventional myosin-Ig [K10356]
  Myo1c (110331252): unconventional myosin-Ic isoform X1 [K10356]
  Myo1d (110331256): unconventional myosin-Id [K10356]
  Myo1f (110335453): unconventional myosin-If [K10356]
  Myo7a (110319817): unconventional myosin-VIIa [K10359]
  Fmn1 (110318591): formin 1 [K10367]
  Dsp (110333603): desmoplakin [K10381]
  Pkp1 (110322108): plakophilin 1 [K10387]
  Pkp2 (110329672): plakophilin 2 [K12642]
  Erbin (110329046): erbb2-interacting protein [K12796]
  Ppp1r1b (110332388): protein phosphatase 1 regulatory subunit 1B isoform X1 [K15494]
  110313584: LOW QUALITY PROTEIN: 14-3-3 protein zeta/delta-like [K16197]
  Ywhab (110318313): 14-3-3 protein beta/alpha [K16197]
  Ywhaq (110324236): LOW QUALITY PROTEIN: 14-3-3 protein theta [K16197]
  Ywhag (110312793): 14-3-3 protein gamma [K16198]
  Ywhah (110330275): 14-3-3 protein eta [K16198]
  110333165: protocadherin beta-4-like [K16494]
  110333174: protocadherin beta-6-like [K16494]
  110333178: protocadherin beta-15-like [K16494]
  110333411: protocadherin gamma subfamily B [K16496]
  Pcdh11x (110313368): protocadherin delta 1 [K16498]
  Pcdh20 (110325657): protocadherin delta 1 [K16498]
  Pcdh9 (110325829): protocadherin delta 1 [K16498]
  Pcdh7 (110330201): protocadherin delta 1 [K16498]
  Pcdh1 (110332904): protocadherin delta 1 [K16498]
  Pcdh19 (110313300): protocadherin 12/17/18, delta 2 [K16499, K28837]
  Pcdh10 (110319729): protocadherin 12/17/18, delta 2 [K16499]
  Pcdh18 (110319880): protocadherin 12/17/18, delta 2 [K16499]
  Pcdh17 (110325489): protocadherin 12/17/18, delta 2 [K16499]
  Pcdh8 (110325505): protocadherin 12/17/18, delta 2 [K16499]
  Pcdh12 (110333239): protocadherin 12/17/18, delta 2 [K16499]
  Pcdh15 (110326180): protocadherin-15 isoform X1 [K16500]
  Fat3 (110327165): protocadherin Fat 1/3 [K16506]
  Fat2 (110332439): protocadherin Fat 1/3 [K16506]
  Fat1 (110336600): protocadherin Fat 1/3 [K16506]
  Dchs2 (110320813): protocadherin-23 [K16507]
  Dchs1 (110326393): protocadherin-16 [K16507]
  Fat4 (110319952): protocadherin Fat 4 isoform X1 [K16669]
  Ajuba (110325431): LIM domain-containing protein ajuba [K16682]
  Limd1 (110327504): LIM domain-containing protein 1 [K16682]
  Wtip (110328413): Wilms tumor protein 1-interacting protein [K16682]
  Nf2 (110330198): merlin isoform X1 [K16684]
  Wwc1 (110331237): protein KIBRA isoform X1 [K16685]
  Sav1 (110324307): protein salvador homolog 1 [K16686]
  Yap1 (110327706): transcriptional coactivator YAP1 isoform X1 [K16687]
  Wwtr1 (110320091): WW domain-containing transcription regulator protein 1 isoform X1 [K16820]
  Actr2 (110330537): actin-related protein 2 isoform X1 [K17260]
  Rock2 (110324181): rho-associated protein kinase 2 [K17388; EC 2.7.11.39]
  Actr3b (110316188): actin-related protein 3B [K18584]
  Actr3 (110321226): actin-related protein 3 [K18584]
  Shoc2 (110313374): leucine-rich repeat protein SHOC-2 isoform X1 [K19613]
  Ankrd6 (110338799): ankyrin repeat domain-containing protein 6 [K21435]
  Ush1c (110322044): harmonin isoform X1 [K21877]
  Ush1g (110332078): Usher syndrome type-1G protein isoform X1 [K21878]
  Tmc2 (110319258): transmembrane channel-like protein 2 [K21988]
  Tmc5 (110323149): transmembrane channel-like protein 5 isoform X1 [K21988]
  Tmc7 (110323170): transmembrane channel-like protein 7 [K21988]
  Tmc1 (110330424): transmembrane channel-like protein 1 [K21988]
  Tmc6 (110331699): transmembrane channel-like protein 6 [K21988]
  Tmc8 (110332502): transmembrane channel-like protein 8 isoform X1 [K21988]
  Tmc3 (110333559): transmembrane channel-like protein 3 isoform X1 [K21988]
  Tmc4 (110336744): transmembrane channel-like protein 4 [K21988]
  Cdh26 (110319253): cadherin 26 [K22658]
  Lima1 (110334790): LIM domain and actin-binding protein 1 [K23026]
  Evl (110324494): ena/VASP-like protein isoform X1 [K23487]
  Ctnnd2 (110328824): catenin delta-2 isoform X1 [K23491]
  Cib2 (110327927): calcium and integrin-binding family member 2 isoform X1 [K23837]
  Lhfpl1 (110314105): lipoma HMGIC fusion partner-like 1 protein [K23893]
  Lhfpl4 (110316319): lipoma HMGIC fusion partner-like 4 protein [K23893]
  Lhfpl3 (110316629): lipoma HMGIC fusion partner-like 3 protein isoform X1 [K23893]
  Lhfpl6 (110320603): lipoma HMGIC fusion partner [K23893]
  Lhfpl2 (110328851): lipoma HMGIC fusion partner-like 2 protein [K23893]
  Lhfpl5 (110338341): tetraspan membrane protein of hair cell stereocilia isoform X1 [K23893]
  Tmie (110327163): transmembrane inner ear expressed protein [K23907]
  Pkp3 (110321180): plakophilin 3 [K28841]
